Lysine biosynthesis - Allostella sp. ATCC 35155
KEGG pathway stel00300
Organism: Allostella sp. ATCC 35155 (Prokaryotes > Bacteria > Alphaproteobacteria > Allostella)
Derived from the reference map by orthology, which does not show that the pathway is active here.
Class: Metabolism > Amino acid metabolism

## Lysine biosynthesis, succinyl-DAP pathway, aspartate => lysine (module M00016, complete in this genome)
Step 1: L-Aspartate => 4-Phospho-L-aspartate. ATP + L-Aspartate <=> ADP + 4-Phospho-L-aspartate (R00480, EC 2.7.2.4). Catalysed by aspartate kinase: STAQ_13100.
Step 2: 4-Phospho-L-aspartate => L-Aspartate 4-semialdehyde. L-Aspartate 4-semialdehyde + Orthophosphate + NADP+ <=> 4-Phospho-L-aspartate + NADPH + H+ (R02291, EC 1.2.1.11). Catalysed by aspartate-semialdehyde dehydrogenase: asd_1 (STAQ_00780), asd_2 (STAQ_05040).
Step 3: L-Aspartate 4-semialdehyde => (2S,4S)-4-Hydroxy-2,3,4,5-tetrahydrodipicolinate. L-Aspartate 4-semialdehyde + Pyruvate <=> (2S,4S)-4-Hydroxy-2,3,4,5-tetrahydrodipicolinate + H2O (R10147, EC 4.3.3.7). Catalysed by 4-hydroxy-tetrahydrodipicolinate synthase: STAQ_22250, STAQ_22260, dapA (STAQ_30720).
Step 4: (2S,4S)-4-Hydroxy-2,3,4,5-tetrahydrodipicolinate => 2,3,4,5-Tetrahydrodipicolinate. 2,3,4,5-Tetrahydrodipicolinate + NAD+ + H2O <=> (2S,4S)-4-Hydroxy-2,3,4,5-tetrahydrodipicolinate + NADH + H+ (R04198, EC 1.17.1.8). Catalysed by 4-hydroxy-tetrahydrodipicolinate reductase: dapB (STAQ_03490), STAQ_33960. Alternatively: 2,3,4,5-Tetrahydrodipicolinate + NADP+ + H2O <=> (2S,4S)-4-Hydroxy-2,3,4,5-tetrahydrodipicolinate + NADPH + H+ (R04199, EC 1.17.1.8). Catalysed by 4-hydroxy-tetrahydrodipicolinate reductase: dapB, STAQ_33960.
Step 5: 2,3,4,5-Tetrahydrodipicolinate => N-Succinyl-2-L-amino-6-oxoheptanedioate. Succinyl-CoA + 2,3,4,5-Tetrahydrodipicolinate + H2O <=> CoA + N-Succinyl-2-L-amino-6-oxoheptanedioate (R04365, EC 2.3.1.117). Catalysed by 2,3,4,5-tetrahydropyridine-2,6-dicarboxylate N-succinyltransferase: dapD (STAQ_04320).
Step 6: N-Succinyl-2-L-amino-6-oxoheptanedioate <=> N-Succinyl-LL-2,6-diaminoheptanedioate. N-Succinyl-LL-2,6-diaminoheptanedioate + 2-Oxoglutarate <=> N-Succinyl-2-L-amino-6-oxoheptanedioate + L-Glutamate (R04475, EC 2.6.1.17). Catalysed by acetylornithine/N-succinyldiaminopimelate aminotransferase: argD (STAQ_03260); N-succinyldiaminopimelate aminotransferase: STAQ_19390.
Step 7: N-Succinyl-LL-2,6-diaminoheptanedioate => LL-2,6-Diaminoheptanedioate. N-Succinyl-LL-2,6-diaminoheptanedioate + H2O <=> Succinate + LL-2,6-Diaminoheptanedioate (R02734, EC 3.5.1.18). Catalysed by succinyl-diaminopimelate desuccinylase: dapE (STAQ_04330), STAQ_23240, STAQ_26130, STAQ_26250, STAQ_26760.
Step 8: LL-2,6-Diaminoheptanedioate <=> meso-2,6-Diaminoheptanedioate (R02735, EC 5.1.1.7). Catalysed by diaminopimelate epimerase: dapF (STAQ_49510).
Step 9: meso-2,6-Diaminoheptanedioate => L-Lysine. meso-2,6-Diaminoheptanedioate <=> L-Lysine + CO2 (R00451, EC 4.1.1.20). Catalysed by diaminopimelate decarboxylase: lysA (STAQ_44240).

## Further reactions
  meso-2,6-Diaminoheptanedioate => UDP-N-acetylmuramoyl-L-alanyl-gamma-D-glutamyl-meso-2,6-diaminopimelate. ATP + UDP-N-acetylmuramoyl-L-alanyl-D-glutamate + meso-2,6-Diaminoheptanedioate <=> ADP + Orthophosphate + UDP-N-acetylmuramoyl-L-alanyl-gamma-D-glutamyl-meso-2,6-diaminopimelate (R02788, EC 6.3.2.13). Catalysed by UDP-N-acetylmuramoyl-L-alanyl-D-glutamate--2,6-diaminopimelate ligase: murE (STAQ_05760).
  UDP-N-acetylmuramoyl-L-alanyl-gamma-D-glutamyl-meso-2,6-diaminopimelate => UDP-N-acetylmuramoyl-L-alanyl-D-glutamyl-6-carboxy-L-lysyl-D-alanyl-D-alanine. ATP + UDP-N-acetylmuramoyl-L-alanyl-gamma-D-glutamyl-meso-2,6-diaminopimelate + D-Alanyl-D-alanine <=> ADP + Orthophosphate + UDP-N-acetylmuramoyl-L-alanyl-D-glutamyl-6-carboxy-L-lysyl-D-alanyl-D-alanine (R04617, EC 6.3.2.10). Catalysed by UDP-N-acetylmuramoyl-tripeptide--D-alanyl-D-alanine ligase: murF (STAQ_05750).
  L-Homoserine <=> L-Aspartate 4-semialdehyde. L-Homoserine + NAD+ <=> L-Aspartate 4-semialdehyde + NADH + H+ (R01773, EC 1.1.1.3). Catalysed by homoserine dehydrogenase: STAQ_24850.
  L-Homoserine <=> L-Aspartate 4-semialdehyde. L-Homoserine + NADP+ <=> L-Aspartate 4-semialdehyde + NADPH + H+ (R01775, EC 1.1.1.3). Catalysed by homoserine dehydrogenase: STAQ_24850.

## Modules complete in this genome
  Lysine biosynthesis, succinyl-DAP pathway, aspartate => lysine (M00016)
